D-Alanine metabolism in Acidiphilium cryptum (strain JF-5)
Subsystem of Path2Models BMID000000141965, a genome-scale metabolic model of Acidiphilium cryptum (strain JF-5). It holds 3 reactions and 8 genes.
The model assigns no subsystems; reactions are grouped by the KEGG pathway of their KEGG reaction, so a group may be only a fragment of its pathway. Arrows are two-way because the pipeline did not curate directions.

- H(+) + D-alanyl-D-alanine + ADP + phosphate <=> 2 D-alanine zwitterion + ATP in the intracellular. D-alanine:D-alanine ligase (ADP-forming) (EC 6.3.2.4), encoded by Acry_0066 or MetaCyc_GHET_68_MONOMER.
- pyruvate + D-glutamate <=> D-alanine zwitterion + 2-oxoglutarate in the intracellular. D-Alanine:2-oxoglutarate aminotransferase (EC 2.6.1.21), encoded by Acry_2552.
- D-alanine zwitterion <=> L-alanine zwitterion in the intracellular. alanine racemase (EC 5.1.1.1), encoded by Acry_2871 or MetaCyc_GHET_189_MONOMER or MetaCyc_GHET_1612_MONOMER or MetaCyc_GHET_2479_MONOMER or MetaCyc_GHET_2923_MONOMER.

Genes: Acry_0066, MetaCyc_GHET_68_MONOMER, Acry_2552, Acry_2871, MetaCyc_GHET_189_MONOMER, MetaCyc_GHET_1612_MONOMER, MetaCyc_GHET_2479_MONOMER, MetaCyc_GHET_2923_MONOMER